# RNA processing > mRNA sequestration > ribonuclease (TSN)

Organism: Utricularia gibba
Source: MapMan bin assignment (PLAZA 5.0)

Genes assigned to this bin (2):
- unitig_736.g22833
- unitig_899.g14825

Identifier: 16.8.5
Parent bin: RNA processing > mRNA sequestration
